One subsystem of EMBL GEMs Brevibacillus panacihumi W25, a genome-scale metabolic model of Brevibacillus panacihumi W25: 7 reactions and 7 genes.
The model file names no subsystems; reactions are grouped by the subsystem or pathway that their identifiers have in BiGG, VMH, KEGG or MetaCyc, so a group may be only a fragment of its pathway.

1. Isocitrate lyase, EC 4.1.3.1
   Isocitrate => Glyoxylate + Succinate  (cytosol)
   Genes: WP_023559002.1

2. Malate synthase, EC 2.3.3.9
   Acetyl-CoA + Glyoxylate + H2O => Coenzyme A + H+ + L-Malate  (cytosol)
   Genes: WP_031306203.1

3. Malic enzyme (NAD), EC 1.1.1.39
   L-Malate + Nicotinamide adenine dinucleotide => CO2 + Nicotinamide adenine dinucleotide - reduced + Pyruvate  (cytosol)
   Genes: WP_023555856.1

4. Malic enzyme (NADP), EC 1.1.1.40
   L-Malate + Nicotinamide adenine dinucleotide phosphate => CO2 + Nicotinamide adenine dinucleotide phosphate - reduced + Pyruvate  (cytosol)
   Genes: WP_023555856.1

5. Inorganic diphosphatase, EC 3.6.1.1
   H2O + Diphosphate => H+ + 2 Phosphate  (cytosol)
   Genes: WP_023556783.1 or WP_023557507.1 or WP_031305495.1

6. Inorganic triphosphatase, EC 3.6.1.25
   H2O + Inorganic triphosphate => H+ + Phosphate + Diphosphate  (cytosol)
   Genes: WP_023556783.1

7. Phosphoenolpyruvate carboxykinase, EC 4.1.1.49
   ATP + Oxaloacetate => ADP + CO2 + Phosphoenolpyruvate  (cytosol)
   Genes: WP_023558343.1

Subsystem: Anaplerotic Reactions